Oxidative Phosphorylation in Methylobrevis pamukkalensis PK2
Subsystem of EMBL GEMs Methylobrevis pamukkalensis PK2, a genome-scale metabolic model of Methylobrevis pamukkalensis PK2. It holds 19 reactions and 23 genes.
The model file names no subsystems; reactions are grouped by the subsystem or pathway that their identifiers have in BiGG, VMH, KEGG or MetaCyc, so a group may be only a fragment of its pathway.

1. ATP synthase (four protons for one ATP) (periplasm) (ATPS4rpp), EC 3.6.3.14
   ADP [cytosol] + Phosphate [cytosol] + 4 H+ [periplasm] -> ATP [cytosol] + 3 H+ [cytosol] + H2O [cytosol]

2. Cytochrome oxidase bd (ubiquinol-8: 2 protons) (periplasm) (CYTBDpp)
   2 H+ [cytosol] + 0.5 O2 [cytosol] + Ubiquinol-8 [cytosol] -> H2O [cytosol] + Ubiquinone-8 [cytosol] + 2 H+ [periplasm]
   Genes: WP_069307636.1 and WP_069307649.1

3. Glycerol-3-phosphate dehydrogenase (ubiquinone-8) (G3PD5)
   Glycerol 3-phosphate + Ubiquinone-8 -> Dihydroxyacetone phosphate + Ubiquinol-8  (cytosol)
   Genes: WP_083255845.1

4. Glucose dehydrogenase (ubiquinone-8 as acceptor) (GLCDe)
   Ubiquinone-8 [cytosol] + D-Glucose [extracellular space] + H2O [extracellular space] -> Ubiquinol-8 [cytosol] + D-Gluconate [extracellular space] + H+ [extracellular space]
   Genes: WP_069306234.1

5. Glucose dehydrogenase (ubiquinone-8 as acceptor) (periplasm) (GLCDpp)
   Ubiquinone-8 [cytosol] + D-Glucose [periplasm] + H2O [periplasm] -> Ubiquinol-8 [cytosol] + D-Gluconate [periplasm] + H+ [periplasm]
   Genes: WP_069306234.1 or WP_069308277.1

6. L-Lactate dehydrogenase (ubiquinone) (L_LACD2), EC 1.1.2.3
   L-Lactate + Ubiquinone-8 -> Pyruvate + Ubiquinol-8  (cytosol)
   Genes: WP_069305990.1 and WP_069305991.1 and WP_083255503.1

7. L-Lactate dehydrogenase (menaquinone) (L_LACD3), EC 1.1.2.3
   L-Lactate + Menaquinone 8 -> Menaquinol 8 + Pyruvate  (cytosol)
   Genes: WP_069305990.1 and WP_069305991.1 and WP_083255503.1

8. NADH dehydrogenase (menaquinone-8 & 0 protons) (NADH10)
   H+ + Menaquinone 8 + NADH -> Menaquinol 8 + NAD+  (cytosol)
   Genes: WP_069307434.1 or WP_083255705.1

9. NADH dehydrogenase (ubiquinone-8 ) (NADH5)
   H+ + NADH + Ubiquinone-8 -> NAD+ + Ubiquinol-8  (cytosol)
   Genes: WP_083255705.1

10. NADH dehydrogenase (demethylmenaquinone-8 & 0 protons) (NADH9)
   2-Demethylmenaquinone 8 + H+ + NADH -> 2-Demethylmenaquinol 8 + NAD+  (cytosol)
   Genes: WP_083255705.1

11. NADPH Quinone Reductase (Ubiquinone-8) (NADPHQR2)
   H+ + NADPH + Ubiquinone-8 -> NADP+ + Ubiquinol-8  (cytosol)
   Genes: WP_069307461.1

12. NADPH Quinone Reductase (Menaquinone-8) (NADPHQR3)
   H+ + Menaquinone 8 + NADPH -> Menaquinol 8 + NADP+  (cytosol)
   Genes: WP_069307434.1

13. NAD transhydrogenase (NADTRHD), EC 1.6.1.3
   NAD+ + NADPH -> NADH + NADP+  (cytosol)
   Genes: WP_069305883.1 or (WP_069308376.1 and WP_083255943.1) or (WP_069308515.1 and WP_083255943.1)

14. QRr
   H+ + NADPH + Ubiquinone -> NADP+ + Ubiquinol  (cytosol)
   Genes: WP_069308153.1

15. NAD(P) transhydrogenase (THD2), EC 1.6.1.1
   NADH [cytosol] + NADP+ [cytosol] + 2 H+ [extracellular space] -> 2 H+ [cytosol] + NAD+ [cytosol] + NADPH [cytosol]
   Genes: WP_069308515.1 and WP_083255943.1

16. NAD(P) transhydrogenase (periplasm) (THD2pp), EC 1.6.1.1
   NADH [cytosol] + NADP+ [cytosol] + 2 H+ [periplasm] -> 2 H+ [cytosol] + NAD+ [cytosol] + NADPH [cytosol]
   Genes: WP_069308515.1 and WP_083255943.1

17. Thioredoxin reductase (NADPH) (TRDR), EC 1.8.1.9
   H+ + NADPH + Oxidized thioredoxin -> NADP+ + Reduced thioredoxin  (cytosol)
   Genes: WP_069307657.1 or WP_069308076.1 or (WP_069307594.1 and WP_069307657.1)

18. CYO1a
   2 H+ [cytosol] + 2 Ferricytochrome c [cytosol] + Ubiquinol [cytosol] -> 2 H+ [extracellular space] + 2 Ferrocytochrome c C42H53FeN8O6S2 [cytosol] + Ubiquinone [cytosol]

19. CYO1b
   0.5 O2 + 2 Ferrocytochrome c C42H53FeN8O6S2 -> H2O + 2 Ferricytochrome c  (cytosol)
   Genes: WP_069306072.1 and WP_069306074.1 and WP_069306075.1 and WP_069306083.1

Genes: WP_069306072.1, WP_069306074.1, WP_069306075.1, WP_069306083.1, WP_069307636.1, WP_069307649.1, WP_083255845.1, WP_069306234.1, WP_069308277.1, WP_069305990.1, WP_069305991.1, WP_083255503.1, WP_069307434.1, WP_083255705.1, WP_069307461.1, WP_069305883.1, WP_069308376.1, WP_083255943.1, WP_069308515.1, WP_069308153.1, WP_069307657.1, WP_069308076.1, WP_069307594.1